Leukotriene B4 biosynthesis in Psophia crepitans

Class: Lipid metabolism. Proteins placed by automatic annotation (unreviewed entries).

Member: leukotriene-A4 hydrolase (EC 3.3.2.6). Genes: Lta4h (PSOCRE_R13800, A0A7K9XKG4)
  leukotriene A4 + H2O = leukotriene B4 [RHEA:22324]
